Reactions with no subsystem in unclassified Lachnoclostridium (metagenomic species pangenome msp_0254) (part 2 of 3)
Subsystem of Gut microbiome atlas model msp_0254, a genome-scale metabolic model of unclassified Lachnoclostridium (metagenomic species pangenome msp_0254). It holds 466 reactions.

143. L-aspartate:NADP+ oxidoreductase (deaminating) (rxn04953), EC 1.4.1.21
   NADPH + NH3 + Oxaloacetate + H+ → H2O + NADP + L-Aspartate  (cytosol)

144. CTP:D-fructose-6-phosphate 1-phosphotransferase (rxn00554), EC 2.7.1.11
   CTP + D-fructose-6-phosphate → CDP + D-fructose-1,6-bisphosphate  (cytosol)

145. CTP:Sedoheptulose 7-phosphate 1-phosphotransferase (rxn01346), EC 2.7.1.11
   CTP + Sedoheptulose7-phosphate → CDP + Sedoheptulose 1,7-bisphosphate  (cytosol)

146. ribonucleoside-triphosphate reductase (CTP) (flavodoxin) (rxn09237)
   CTP + flavodoxin (reduced) ⇌ H2O + dCTP + flavodoxin (oxidized)  (cytosol)

147. flavodoxin reductase (NADPH) (rxn08519), EC 1.18.1.2
   NADPH + H+ + flavodoxin (oxidized) ⇌ NADP + flavodoxin (reduced)  (cytosol)

148. ribonucleoside-triphosphate reductase (ATP) (flavodoxin) (rxn09235)
   ATP + flavodoxin (reduced) ⇌ H2O + dATP + flavodoxin (oxidized)  (cytosol)

149. rxn90003, EC 2.7.2.3
   H+ + dATP + 3-Phosphoglycerate ⇌ dADP + 1,3-Bisphospho-D-glycerate  (cytosol)

150. 3-Phospho-D-glyceroyl phosphate phosphohydrolase (rxn01103), EC 3.6.1.7
   H2O + 1,3-Bisphospho-D-glycerate → Phosphate + 2 H+ + 3-Phosphoglycerate  (cytosol)

151. rxn90002, EC 2.7.2.3
   H+ + 3-Phosphoglycerate + dGTP ⇌ 1,3-Bisphospho-D-glycerate + dGDP  (cytosol)

152. mevalonate kinase (ctp) (rxn09616), EC 2.7.1.36
   CTP + Mevalonic acid → CDP + 5-phosphomevalonate  (cytosol)

153. phosphopantothenate-cysteine ligase (rxn10003), EC 6.3.2.5
   CTP + L-Cysteine + 4-phosphopantothenate → Phosphate + H+ + CDP + (R)-4'-Phosphopantothenoyl-L-cysteine  (cytosol)

154. (S)-2-Aceto-2-hydroxybutanoate pyruvate-lyase (carboxylating) (rxn03194), EC 2.2.1.6
   2-Oxobutyrate + 2-Hydroxyethyl-ThPP → TPP + 2-Aceto-2-hydroxybutanoate  (cytosol)

155. D-xylulose-5-phosphate:thiamin diphosphate (rxn04676), EC 2.2.1.1, 2.2.1.3
   TPP + D-Xylulose5-phosphate ⇌ Glyceraldehyde3-phosphate + 2-(1,2-Dihydroxyethyl)-TPP  (cytosol)

156. alpha,beta-Dihydroxyethyl-TPP:formaldehyde glycolaldehydetransferase (rxn04677), EC 2.2.1.3
   Formaldehyde + 2-(1,2-Dihydroxyethyl)-TPP → TPP + Glycerone  (cytosol)

157. D-Sedoheptulose-7-phosphate:thiamin diphosphate (rxn04678), EC 2.2.1.1
   TPP + Sedoheptulose7-phosphate ⇌ ribose-5-phosphate + 2-(1,2-Dihydroxyethyl)-TPP  (cytosol)

158. thiamin diphosphatase, extracellular (rxn09632), EC 3.1.3.2
   2 H2O + TPP → 2 Phosphate + 2 H+ + Thiamin  (cytosol)

159. ATP:D-fructose 6-phosphotransferase (rxn00547), EC 2.7.1.1, 2.7.1.4
   ATP + D-Fructose → ADP + D-fructose-6-phosphate  (cytosol)

160. Pyrophosphate:D-fructose-6-phosphate 1-phosphotransferase (rxn00551), EC 2.7.1.90
   PPi + D-fructose-6-phosphate → Phosphate + H+ + D-fructose-1,6-bisphosphate  (cytosol)

161. D-Glucose-6-phosphate ketol-isomerase (rxn00558), EC 5.3.1.9
   D-glucose-6-phosphate ⇌ D-fructose-6-phosphate  (cytosol)

162. D-Mannose-6-phosphate ketol-isomerase (rxn00559), EC 5.3.1.8
   D-mannose-6-phosphate ⇌ D-fructose-6-phosphate  (cytosol)

163. trans-1,2-dihydrobenzene-1,2-diol:NADP+ oxidoreductase (rxn00585), EC 1.3.1.20
   NADP + trans-1,2-Dihydrobenzene-1,2-diol → NADPH + H+ + Catechol  (cytosol)

164. 6-Phospho-beta-D-glucosyl-(1,4)-D-gluxose glucohydrolase (rxn00608), EC 3.2.1.86
   H2O + cellobiose 6-phoshate → D-Glucose + D-glucose-6-phosphate  (cytosol)

165. Amylomaltase (maltohexaose) (rxn08129), EC 2.4.1.25
   Maltose + Maltohexaose ⇌ D-Glucose + Maltoheptaose  (cytosol)

166. Glucokinase (rxn09502), EC 2.7.1.2
   ATP + D-Glucose → ADP + beta-D-Glucose 6-phosphate  (cytosol)

167. beta-glucosidase (methyl-alpha-D-glucoside) (rxn09978), EC 3.2.1.21
   H2O + alpha-Methyl-D-glucoside ⇌ D-Glucose + Methanol  (cytosol)

168. beta-glucosidase (rxn09979), EC 3.2.1.21
   H2O + beta-Methylglucoside ⇌ D-Glucose + Methanol  (cytosol)

169. Protein-L-glutamate-O4-methyl-ester acylhydrolase (rxn06196), EC 3.1.1.61
   H2O + Protein glutamate methyl ester ⇌ H+ + Methanol + Protein glutamate  (cytosol)

170. S-Adenosyl-L-methionine:protein-L-glutamate O-methyltransferase (rxn06195), EC 2.1.1.80
   S-Adenosyl-L-methionine + Protein glutamate → S-Adenosyl-homocysteine + Protein glutamate methyl ester  (cytosol)

171. Glycerophosphodiester glycerophosphohydrolase (rxn00622), EC 3.1.4.46
   H2O + Glycerophosphodiester → Alcohol + Glycerol-3-phosphate  (cytosol)

172. thiol-containing-reductant:hydroperoxide oxidoreductase (rxn12013), EC 1.11.1.15
   H2O + Alcohol + R-S-S-R → 2 RSH + ROOH  (cytosol)

173. thiol-containing-reductant:hydroperoxide oxidoreductase (rxn07199), EC 1.11.1.15
   2 RSH + ROOH ⇌ H2O + ROH + R-S-S-R  (cytosol)

174. Glycerone phosphate phosphohydrolase (alkaline optimum) (rxn00743), EC 3.1.3.1
   H2O + Glycerone-phosphate → Phosphate + H+ + Glycerone  (cytosol)

175. D-Galactose:NAD+ 1-oxidoreductase (rxn00809), EC 1.1.1.21
   NADH + Dulcose → NAD + 3 H+ + Galactose  (cytosol)

176. aldose-1-epimerase (rxn08582), EC 5.1.3.3
   beta D-Galactose ⇌ Galactose  (cytosol)

177. D-Galactose:NADP+ 1-oxidoreductase (rxn00811), EC 1.1.1.21
   NADPH + Dulcose → NADP + 3 H+ + Galactose  (cytosol)

178. sn-Glycero-3-phospho-1-inositol glycerophosphohydrolase (rxn00889), EC 3.1.4.44, 3.1.4.46
   H2O + sn-glycero-3-Phospho-1-inositol → Glycerol-3-phosphate + L-Inositol  (cytosol)

179. 5-Methyltetrahyfrofolate:(acceptor) oxidoreductase (rxn00909), EC 1.5.1.20, 1.7.99.5
   5-10-Methylenetetrahydrofolate + FADH2 ⇌ FAD + 5-Methyltetrahydrofolate  (cytosol)

180. Phenol sulfate sulfohydrolase (rxn00925), EC 3.1.6.1
   H2O + Arylsulfate → Sulfate + H+ + Phenol  (cytosol)

181. S-(5-deoxy-D-ribos-5-yl)-L-homocysteine homocysteine-lyase (rxn00955), EC 4.4.1.21
   H2O + S-Ribosylhomocysteine → D-Ribose + Homocysteine  (cytosol)

182. N-D-ribosylpurine ribohydrolase (rxn01683), EC 3.2.2.1
   H2O + Nebularine ⇌ D-Ribose + Purine  (cytosol)

183. Purine nucleoside:orthophosphate ribosyltransferase (rxn01684), EC 2.4.2.1
   Phosphate + H+ + Nebularine ⇌ Purine + Ribose 1-phosphate  (cytosol)

184. citrate hydro-lyase (rxn00973), EC 4.2.1.3
   Citrate ⇌ Isocitrate  (cytosol)

185. Lactose 6-phosphate galactohydrolase (rxn01228), EC 3.2.1.23
   H2O + Lactose-6-phosphate → Phosphate + H+ + LACT  (cytosol)

186. Lactose galactohydrolase (rxn00816), EC 3.2.1.108, 3.2.1.23
   H2O + LACT → D-Glucose + Galactose  (cytosol)

187. butanoate:NAD+ delta2-oxidoreductase (rxn01237), EC 1.3.1.31
   NADH + H+ + 2-Butenoate → NAD + Butyrate  (cytosol)

188. Dihydrolipoamide:NAD+ oxidoreductase (rxn01241), EC 1.8.1.4
   NAD + Dihydrolipoamide ⇌ NADH + H+ + Lipoamide  (cytosol)

189. glycine-cleavage complex (lipoamide), mitochondrial (rxn09499), EC 1.4.4.2
   Glycine + H+ + Lipoamide ⇌ CO2 + S-aminomethyldihydrolipoamide  (cytosol)

190. Isomaltose 6-alpha-D-glucanohydrolase (rxn01259), EC 3.2.1.10
   H2O + Brachiose → 2 D-Glucose  (cytosol)

191. N-Sulfo-D-glucosamine sulfohydrolase (rxn01441), EC 3.10.1.1
   H2O + N-Sulfo-D-glucosamine → Sulfate + GLUM  (cytosol)

192. 3-Hydroxy-2-methylpropanoate:NAD+ oxidoreductase (rxn01480), EC 1.1.1.31, 1.1.1.35
   NADH + H+ + 3-Oxo-2-methylpropanoate → NAD + 3-Hydroxyisobutyrate  (cytosol)

193. Pyrimidine-5'-nucleotide phosphoribo(deoxyribo)hydrolase (rxn01562), EC 3.2.2.10
   H2O + Pyrimidine 5'-nucleotide → 3 H+ + ribose-5-phosphate + Pyrimidine  (cytosol)

194. NTP phosphohydrolase (rxn01666), EC 3.6.1.15
   H2O + NTP → Phosphate + H+ + NDP  (cytosol)

195. Shikimate:NADP+ 5-oxidoreductase (rxn01741), EC 1.1.1.25
   NADPH + H+ + 5-Dehydroshikimate → NADP + Shikimate  (cytosol)

196. Allantoin amidohydrolase (rxn01748), EC 3.5.2.5
   H2O + Allantoin → H+ + Allantoate  (cytosol)

197. allantoate amidohydrolase (rxn08114), EC 3.5.3.9
   2 H2O + 2 H+ + Allantoate → CO2 + 2 NH3 + Ureidoglycolate  (cytosol)

198. NG,NG-Dimethyl-L-arginine dimethylamidohydrolase (rxn01819), EC 3.5.3.18
   H2O + NG,NG-Dimethyl-L-arginine → Citrulline + (CH3)2NH  (cytosol)

199. L-Arabinono-1,5-lactone lactonohydrolase (rxn01829), EC 3.1.1.17
   H2O + L-Arabinono-1,5-lactone → H+ + L-Arabinonate  (cytosol)

200. Lactaldehyde:NAD+ 1-oxidoreductase (rxn01835), EC 1.1.1.21
   NADH + H+ + 2-Oxopropanal → NAD + Lactaldehyde  (cytosol)

201. Propane-1,2-diol:NAD+ 1-oxidoreductase (rxn01879), EC 1.1.1.21
   NADPH + H+ + Lactaldehyde → NADP + 1,2-Propanediol  (cytosol)

202. 2-Acyl-sn-glycero-3-phosphocholine acylhydrolase (rxn01982), EC 3.1.1.5
   H2O + 3-Lysolecithin → Carboxylic acid + H+ + Glycerophosphocholine  (cytosol)

203. dTDPglucose 4-epimerase (rxn02138), EC 5.1.3.2
   dTDPglucose ⇌ dTDP-galactose  (cytosol)

204. 2-Acetolactate methylmutase (rxn02187), EC 5.4.99.3, 1.1.1.86
   2-Oxo-3-hydroxyisovalerate → ALCTT  (cytosol)

205. 3'-Ribonucleotide phosphohydrolase (rxn02195), EC 3.1.3.6
   H2O + 3'-Ribonucleotide → Phosphate + H+ + Ribonucleoside  (cytosol)

206. 2,5-Dihydroxypyridine:oxygen 5,6-oxidoreductase (rxn02293), EC 1.13.11.9
   H2O + O2 + 2,5-Dihydroxypyridine → Formate + 2 H+ + Maleamate  (cytosol)

207. Formyl-L-methionyl peptide amidohydrolase (rxn06947), EC 3.5.1.88
   H2O + Formyl-L-methionyl peptide ⇌ Formate + H+ + Methionyl peptide  (cytosol)

208. Nucleoside-2',3'-cyclic-phosphate 3'-nucleotidohydrolase (rxn02454), EC 3.1.4.16
   H2O + 2',3'-Cyclic nucleotide → Nucleoside 3'-phosphate  (cytosol)

209. Galactosylglycerol galactohydrolase (rxn02581), EC 3.2.1.23
   H2O + Galactosylglycerol → Glycerol + Galactose  (cytosol)

210. Digalactosylceramide galactohydrolase (rxn02822), EC 3.2.1.22
   H2O + Digalactosylceramide → Galactose + Cerebroside  (cytosol)

211. N-Acetylmuramoyl-Ala amidohydrolase (rxn02875), EC 3.5.1.28
   H2O + N-Acetylmuramoyl-Ala ⇌ L-Alanine + N-Acetyl-D-muramoate  (cytosol)

212. N-Acetylmuramoyl-Ala amidohydrolase (rxn14346), EC 3.5.1.28
   H2O + N-Acetylmuramoyl-Ala ⇌ L-Alanine + N-Acetylmuramate  (cytosol)

213. Trihexosylceramide N-acetylhexosaminohydrolase (rxn02922), EC 3.2.1.52
   H2O + Globoside → N-Acetyl-D-chondrosamine + Trihexosylceramide  (cytosol)

214. 3-Phospho-D-erythronate hydro-lyase (rxn02936), EC 4.2.1.11
   3-Phospho-D-erythronate ⇌ H2O + Phosphoenol-4-deoxy-3-tetrulosonate  (cytosol)

215. (S)-4-Amino-5-oxopentanoate:NADP+ 5-oxidoreductase (rxn02990), EC 1.2.1.41
   NADP + Phosphate + L-Glutamate1-semialdehyde ⇌ NADPH + L-Glutamyl 1-phosphate  (cytosol)

216. Androstan-3alpha,17beta-diol:NAD+ oxidoreductase (rxn03008), EC 1.1.1.53
   NADH + H+ + Androstanolone → NAD + Androstan-3alpha,17beta-diol  (cytosol)

217. Glycodeoxycholate amidohydrolase (rxn03094), EC 3.5.1.24
   H2O + Glycodeoxycholate ⇌ Glycine + Deoxycholate  (cytosol)

218. thiazole phosphate synthesis (xylulose 5-phosphate), yeast-specific (rxn09631)
   Glycine + H+ + L-Cysteine + D-Xylulose5-phosphate + O-Acetyl-L-homoserine → 3 H2O + CO2 + NH3 + Pyruvate + Acetate + GABA + 4-Methyl-5--2-phosphoethyl-thiazole  (cytosol)

219. Taurodeoxycholate amidohydrolase (rxn03095), EC 3.5.1.24
   H2O + Taurodeoxycholate ⇌ Taurine + Deoxycholate  (cytosol)

220. 1-(1-Alkenyl)-sn-glycero-3-phosphocholine acylhydrolase (rxn03102), EC 3.1.1.5
   H2O + 1-Alkenylglycerophosphocholine → H+ + Glycerophosphocholine + Alkenate  (cytosol)

221. rxn03129, EC 1.3.99.-
   FADH2 + 3alpha,7alpha-Dihydroxy-5beta-cholest-24-enoyl-CoA → FAD + 3alpha,7alpha-Dihydroxy-5beta-cholestanoyl-CoA  (cytosol)

222. rxn03148, EC 1.3.99.-
   FADH2 + 3alpha,7alpha,12alpha-Trihydroxy-5beta-cholest-24-enoyl-CoA → FAD + 3alpha,7alpha,12alpha-Trihydroxy-5beta-cholestanoyl-CoA  (cytosol)

223. ATP:L-methione S-adenosyltransferase (rxn03264), EC 2.5.1.6
   H2O + ATP + Selenomethionine ⇌ Phosphate + PPi + Se-Adenosylselenomethionine  (cytosol)

224. dTDP-6-deoxy-L-mannose:NADP+ 4-oxidoreductase (rxn03269), EC 1.1.1.133
   NADPH + H+ + GDP-4-oxo-L-rhamnose → NADP + GDP-L-rhamnose  (cytosol)

225. rxn03282, EC 1.1.1.1
   NAD + 5beta-Cholestane-3alpha,7alpha,26-triol ⇌ NADH + H+ + 3alpha,7alpha-Dihydroxy-5beta-cholestan-26-al  (cytosol)

226. Selenocystathionine Lysteine-lyase (deaminating) (rxn03374), EC 4.4.1.1
   H2O + Selenocystathionine ⇌ NH3 + 2-Oxobutyrate + Selenocysteine  (cytosol)

227. Bilirubin beta-diglucuronide glucuronosohydrolase (rxn03387), EC 3.2.1.31
   2 H2O + 4 H+ + Bilirubin-bisglucuronoside → 2 Glucuronate + D-Urobilinogen  (cytosol)

228. Bilirubin beta-diglucuronide glucuronosohydrolase (rxn11641), EC 1.-.-.-, 3.2.1.31
   2 H2O + 6 H+ + Bilirubin-bisglucuronoside + Donor ⇌ 2 Glucuronate + D-Urobilinogen + Oxidized donor  (cytosol)

229. Undecaprenyl-diphospho-N-acetylmuramoyl-(N-acetylglucosamine)- (rxn03409), EC 6.3.1.2
   ATP + NH3 + Undecaprenyl-diphospho-N-acetylmuramoyl--N-acetylglucosamine-L-ala-D-glu-meso-2-6-diaminopimeloyl-D-ala-D-ala → ADP + Phosphate + H+ + Undecaprenyl-diphospho-N-acetylmuramoyl-(N-acetylglucosamine)-L-alanyl-D-glutaminyl-meso-2,6-diaminopimeloyl-D-alanyl-D-alanine  (cytosol)

230. Gal-beta1->3GalNAc-beta1->4Gal-beta1->4Glc-beta1->1'Cer (rxn03462), EC 3.2.1.23
   H2O + GA1 → Galactose + GA2  (cytosol)

231. beta-D-Galactosyl-1,4-beta-D-glucosylceramide (rxn02495), EC 3.2.1.52
   H2O + GA2 → N-Acetyl-D-chondrosamine + LacCer  (cytosol)

232. rxn03548, EC 1.1.1.1
   trans-3-Chloro-2-propene-1-ol → 2 H+ + 3-Chloroallyl aldehyde  (cytosol)

233. rxn03549, EC 1.1.1.1
   cis-3-Chloro-2-propene-1-ol → 2 H+ + 3-Chloroallyl aldehyde  (cytosol)

234. trans-hexaprenyltranstransferase (rxn03891), EC 2.5.1.30
   Isopentenyldiphosphate + all-trans-Hexaprenyl diphosphate → PPi + all-trans-Heptaprenyl diphosphate  (cytosol)

235. nitric oxide, NAD(P)H2:oxygen oxidoreductase (rxn03990), EC 1.14.12.17
   NADH + 2 O2 + 2 NO → NAD + H+ + 2 Nitrate  (cytosol)

236. nitric oxide, NADPH2:oxygen oxidoreductase (rxn03991), EC 1.14.12.17
   NADPH + 2 O2 + 2 NO → NADP + H+ + 2 Nitrate  (cytosol)

237. L-iditol:NAD+ 2-oxidoreductase (rxn04943), EC 1.1.1.14
   NADH + H+ + L-Sorbose → NAD + L-Iditol  (cytosol)

238. CoA:NADP+ oxidoreductase (rxn04960), EC 1.8.1.14
   NADPH + H+ + CoA-disulfide → NADP + 2 CoA  (cytosol)

239. di-trans,poly-cis-decaprenyl-diphosphate:isopentenyl-diphosphate (rxn05030), EC 2.5.1.31
   Isopentenyldiphosphate + all trans Decaprenyl diphosphate → PPi + Bactoprenyl diphosphate  (cytosol)

240. murein polymerizing transglycosylase 2 (three linked units) (rxn08958)
   Undecaprenyl-diphospho-N-acetylmuramoyl--N-acetylglucosamine-L-ala-D-glu-meso-2-6-diaminopimeloyl-D-ala-D-ala + two linked disacharide pentapeptide murein units (uncrosslinked, middle of chain) ⇌ Bactoprenyl diphosphate + three linked disacharide pentapeptide murein units (uncrosslinked, middle of chain)  (cytosol)

241. murein crosslinking transpeptidase 1A:(A2pm->D-ala) (periplasm) (rxn08889)
   three linked disacharide pentapeptide murein units (uncrosslinked, middle of chain) ⇌ 2 D-Alanine + three disacharide linked murein units (pentapeptide crosslinked tetrapeptide (A2pm->D-ala) tetrapeptide corsslinked tetrapeptide (A2pm->D-ala)) (middle of chain)  (cytosol)

242. murein D,D-carboxypeptidase (murein5px4p) (periplasm) (rxn08890), EC 3.4.16.4
   H2O + two disacharide linked murein units, pentapeptide crosslinked tetrapeptide (A2pm->D-ala) (middle of chain) ⇌ D-Alanine + two disacharide linked murein units, tetrapeptide corsslinked tetrapeptide (A2pm->D-ala) (middle of chain)  (cytosol)

243. murein D,D-carboxypeptidase (murein5px4px4p) (periplasm) (rxn08891), EC 3.4.16.4
   H2O + three disacharide linked murein units (pentapeptide crosslinked tetrapeptide (A2pm->D-ala) tetrapeptide corsslinked tetrapeptide (A2pm->D-ala)) (middle of chain) ⇌ D-Alanine + three disacharide linked murein units (tetrapeptide crosslinked tetrapeptide (A2pm->D-ala) & tetrapeptide corsslinked tetrapeptide (A2pm->D-ala)) (middle of chain)  (cytosol)

244. murein D,D-carboxypeptidase (murein5p5p) (periplasm) (rxn08892), EC 3.4.16.4
   H2O + two linked disacharide pentapeptide murein units (uncrosslinked, middle of chain) ⇌ D-Alanine + two linked disacharide pentapeptide and tetrapeptide murein units (uncrosslinked, middle of chain)  (cytosol)

245. murein D,D-carboxypeptidase (murein5p4p) (periplasm) (rxn08893), EC 3.4.16.4
   H2O + two linked disacharide pentapeptide and tetrapeptide murein units (uncrosslinked, middle of chain) ⇌ D-Alanine + two linked disacharide tetrapeptide murein units (uncrosslinked, middle of chain)  (cytosol)

246. murein D,D-carboxypeptidase (murein5p3p) (periplasm) (rxn08894), EC 3.4.16.4
   H2O + two linked disacharide pentapeptide and tripeptide murein units (uncrosslinked, middle of chain) ⇌ D-Alanine + two linked disacharide tetrapeptide and tripeptide murein units (uncrosslinked, middle of chain)  (cytosol)

247. murein L,D-carboxypeptidase (murein4p3p) (periplasm) (rxn08929), EC 3.4.17.13
   H2O + two linked disacharide tetrapeptide and tripeptide murein units (uncrosslinked, middle of chain) ⇌ D-Alanine + two linked disacharide tripeptide murein units (uncrosslinked, middle of chain)  (cytosol)

248. murein D,D-endopeptidase (murein5px4p) (periplasm) (rxn08897)
   H2O + two disacharide linked murein units, pentapeptide crosslinked tetrapeptide (A2pm->D-ala) (middle of chain) ⇌ two linked disacharide pentapeptide and tetrapeptide murein units (uncrosslinked, middle of chain)  (cytosol)

249. 5'-ribonucleotide phosphohydrolase (rxn05050), EC 3.1.3.5
   H2O + 5'-Ribonucleotide → Phosphate + H+ + Ribonucleoside  (cytosol)

250. S-prenyl-L-cysteine:oxygen oxidoreductase (rxn05089), EC 1.8.3.5
   H2O + O2 + Prenyl-L-cysteine → H2O2 + L-Cysteine + Prenal  (cytosol)

251. FACOAL140(ISO) (rxn05247), EC 6.2.1.3
   ATP + CoA + H+ + fa1 → PPi + AMP + fa1coa  (cytosol)

252. FACOAL150(anteiso) (rxn05248), EC 6.2.1.3
   ATP + CoA + H+ + fa4 → PPi + AMP + fa4coa  (cytosol)

253. FACOAL150(ISO) (rxn05249), EC 6.2.1.3
   ATP + CoA + H+ + fa3 → PPi + AMP + fa3coa  (cytosol)

254. FACOAL160(ISO) (rxn05250), EC 6.2.1.3
   ATP + CoA + H+ + fa6 → PPi + AMP + fa6coa  (cytosol)

255. FACOAL170(anteiso) (rxn05251), EC 6.2.1.3
   ATP + CoA + H+ + fa12 → PPi + AMP + fa12coa  (cytosol)

256. FACOAL170(ISO) (rxn05252), EC 6.2.1.3
   ATP + CoA + H+ + fa11 → PPi + AMP + fa11coa  (cytosol)

257. cysteine synthase (Thiosulfate) (rxn05733), EC 4.2.99.8, 2.5.1.47, 2.5.1.49
   H2S2O3 + O-Acetyl-L-serine + trdrd → Acetate + Sulfite + L-Cysteine + trdox  (cytosol)

258. Chloride:hydrogen-peroxide oxidoreductase (rxn05762), EC 1.11.1.10
   H2O2 + 2 Cl- + 2 RH ⇌ 2 H2O + 2 RCl  (cytosol)

259. Dinucleotide nucleotidohydrolase (rxn05763), EC 3.6.1.9
   H2O + Dinucleotide → 2 Mononucleotide  (cytosol)

260. Acyl phosphate phosphohydrolase (rxn05854), EC 3.6.1.7
   H2O + Acyl phosphate → Phosphate + Carboxylic acid + 2 H+  (cytosol)

261. 3-Acylpyruvate acylhydrolase (rxn05856), EC 3.7.1.5
   H2O + 3-Acylpyruvate → Pyruvate + Carboxylic acid + H+  (cytosol)

262. Secondary_alcohol:NAD+ oxidoreductase (rxn05872), EC 1.1.1.1
   NADH + H+ + Ketone → NAD + Secondary alcohol  (cytosol)

263. Orthophosphoric-monoester phosphohydrolase (alkaline optimum) (rxn05874), EC 3.1.3.1, 3.1.3.2
   H2O + Phosphate monoester → Phosphate + Alcohol + H+  (cytosol)

264. L-Histidinal:NAD+ oxidoreductase (rxn05934), EC 1.1.1.23
   2 NADH + H+ + L-Histidine → H2O + 2 NAD + L-Histidinal  (cytosol)

265. 2-Lysophosphatidylcholine acylhydrolase (rxn05962), EC 3.1.1.5
   2 H2O + Lecithin → 2 Carboxylic acid + 2 H+ + Glycerophosphocholine  (cytosol)

266. (S)-2-Hydroxy-acid:oxygen 2-oxidoreductase (rxn05979), EC 1.1.3.15
   O2 + (S)-2-Hydroxyacid → H2O2 + 2-Oxo acid  (cytosol)

267. rxn05778, EC 1.4.1.1, 1.4.1.2, 1.4.1.3, 1.4.1.4, 1.4.1.5, 1.4.1.7, 1.4.1.8, 1.4.1.9, 1.4.1.10, 1.4.1.12, 1.4.1.15, 1.4.1.19, 1.4.1.20
   NADH + NH3 + 2-Oxo acid → H2O + NAD + alpha-Amino acid  (cytosol)

268. rxn05779, EC 1.4.1.1, 1.4.1.2, 1.4.1.3, 1.4.1.4, 1.4.1.5, 1.4.1.7, 1.4.1.8, 1.4.1.9, 1.4.1.10, 1.4.1.12, 1.4.1.15, 1.4.1.19, 1.4.1.20
   NADPH + NH3 + 2-Oxo acid → H2O + NADP + alpha-Amino acid  (cytosol)

269. 2,3-Dimethylmalate pyruvate-lyase (rxn05988), EC 4.1.3.32
   (2R,3S)-2,3-Dimethylmalate → Pyruvate + Propionate  (cytosol)

270. triacylglycerol acylhydrolase (rxn05990), EC 3.1.1.3, 3.1.1.34, 3.1.1.79
   H2O + Triglyceride → Carboxylic acid + H+ + 1,2-Diacyl-sn-glycerol  (cytosol)

271. 1,2-Diacyl-sn-glycerol acylhydrolase (rxn06218), EC 3.1.1.3
   H2O + 1,2-Diacyl-sn-glycerol → Carboxylic acid + H+ + 2-Glyceride  (cytosol)

272. acyl-[acyl-carrier-protein]:NAD+ oxidoreductase (rxn05994), EC 1.3.1.9
   NADH + H+ + trans-2,3-Dehydroacyl-[acyl-carrier protein] → NAD + Acyl-[acyl-carrier protein]  (cytosol)

273. RCH2NH2:oxygen oxidoreductase(deaminating)(flavin-containing) (rxn06056), EC 1.4.3.4, 1.4.3.6, 1.4.3.21
   H2O + O2 + H+ + RCH2NH2 → NH3 + H2O2 + RCHO  (cytosol)

274. NADH:ubiquinone oxidoreductase (rxn06108), EC 1.6.5.3
   NADH + H+ + Q → NAD + QH2  (cytosol)

275. 1-Haloalkane halidohydrolase (rxn06155), EC 3.8.1.5
   H2O + 1-Haloalkane ⇌ H+ + 1-Alcohol + Halide  (cytosol)

276. Protein glutamine amidohydrolase (rxn06194), EC 3.5.1.44
   H2O + Protein glutamine → NH3 + Protein glutamate  (cytosol)

277. rxn06285, EC 2.1.1.72
   S-Adenosyl-L-methionine + DNA adenine → S-Adenosyl-homocysteine + H+ + DNA 6-methylaminopurine  (cytosol)

278. tRNA-uridine uracilmutase (rxn06298), EC 5.4.99.12
   tRNA uridine → tRNA pseudouridine  (cytosol)

279. alpha-L-fucoside fucohydrolase (rxn06328), EC 3.2.1.51
   H2O + alpha-L-Fucoside → Alcohol + L-Fucose  (cytosol)

280. (3R)-3-Hydroxyacyl-CoA hydro-lyase (rxn06347), EC 4.2.1.17
   (R)-3-Hydroxyacyl-CoA ⇌ H2O + cis-2,3-Dehydroacyl-CoA  (cytosol)

281. S-Adenosyl-L-methionine:unsaturated-phospholipid methyltransferase (rxn06373), EC 2.1.1.79
   S-Adenosyl-L-methionine + Phospholipid olefinic fatty acid → S-Adenosyl-homocysteine + H+ + Phospholipid cyclopropane fatty acid  (cytosol)

282. ADP-D-ribosyl-[dinitrogen reductase] ADPribosylhydrolase (rxn06381), EC 3.2.2.24
   H2O + ADP-D-ribosyl-[dinitrogen reductase] ⇌ ADP-D-ribose + [Dinitrogen reductase]  (cytosol)

283. 5,10-Methylenetetrahydrofolate:tRNA-UpsiC (rxn06459), EC 2.1.1.74
   5-10-Methylenetetrahydrofolate + FADH2 + tRNA UpsiC → FAD + Tetrahydrofolate + tRNA TpsiC  (cytosol)

284. tRNA-guanine:queuine tRNA-ribosyltransferase (rxn06485), EC 2.4.2.29
   Base Q + tRNA guanine → H+ + Guanine + tRNA queuine  (cytosol)

285. Peptidylglycine,ascorbate:oxygen oxidoreductase (2-hydroxylating) (rxn06524), EC 1.14.17.3
   O2 + L-Ascorbate + H+ + Peptidylglycine → H2O + Dehydroascorbate + Peptidylamidoglycolate  (cytosol)

286. Peptidylamidoglycolate peptidylamide-lyase (rxn06514), EC 4.3.2.5
   Peptidylamidoglycolate ⇌ Glyoxalate + Peptidyl amide  (cytosol)

287. UDPglucose:poly(glycerol-phosphate) alpha-D-glucosyltransferase (rxn06565), EC 2.4.1.52
   UDP-glucose + (Glycerophosphate)n ⇌ UDP + alpha-D-Glucosylpoly(glycerol phosphate)  (cytosol)

288. S-(2-Hydroxyacyl)glutathione hydrolase (rxn06584), EC 3.1.2.6
   H2O + S-(2-Hydroxyacyl)glutathione → GSH + 2-Hydroxy carboxylate  (cytosol)

289. arsenate reductase (rxn08171), EC 1.20.4.1
   2 GSH + 2 H+ + Arsenate ⇌ H2O + Oxidized glutathione + Arsenite  (cytosol)

290. Aminoacyl-tRNA aminoacylhydrolase (rxn06624), EC 3.1.1.29
   H2O + N-Substituted aminoacyl-tRNA → H+ + tRNA + N-Substituted amino acid  (cytosol)

291. 2'-Deoxyribonucleoside triphosphate:oxydized-thioredoxin (rxn06648), EC 1.17.4.2
   Ribonucleoside triphosphate + trdrd → H2O + 2'-Deoxyribonucleoside triphosphate + trdox  (cytosol)

292. Digalactosyl-diacylglycerol galactohydrolase (rxn06701), EC 3.2.1.22
   H2O + DGDG → Galactose + MGDG  (cytosol)

293. Biotin:apo-[acetyl-CoA:carbondioxide ligase (ADP-forming)] ligase (rxn06726), EC 6.3.4.15
   ATP + H+ + BIOT + Apo-[acetyl-CoA carboxylase] → PPi + AMP + Holo-[acetyl-CoA carboxylase]  (cytosol)

294. D-Galactosyl-N-acetyl-D-galactosaminyl-(N-acetylneuraminyl)-D- (rxn06751), EC 3.2.1.23
   H2O + GM1 → Galactose + GM2  (cytosol)

295. Formate acetyltransferase-glycine (rxn06768), EC 1.97.1.4
   S-Adenosyl-L-methionine + Dihydroflavodoxin + [Formate C-acetyltransferase]-glycine ⇌ L-Methionine + 5'-Deoxyadenosine + Flavodoxin semiquinone + [Formate C-acetyltransferase]-glycin-2-yl radical  (cytosol)

296. Cyanoglycoside glucohydrolase (rxn06823), EC 3.2.1.21
   H2O + Cyanoglycoside → D-Glucose + Cyanohydrin  (cytosol)

297. rxn06889, EC 1.1.1.1
   cis-3-Chloro-2-propene-1-ol → 2 H+ + cis-3-Chloroallyl aldehyde  (cytosol)

298. rubredoxin:superoxide oxidoreductase (rxn06958), EC 1.15.1.2
   2 H+ + O2- + Reduced rubredoxin ⇌ H2O2 + Oxidized rubredoxin  (cytosol)

299. N-carbamoyl-L-amino acid amidohydrolase (rxn06968), EC 3.5.1.87
   H2O + H+ + N-Carbamoyl-L-amino acid ⇌ CO2 + NH3 + L-Amino acid  (cytosol)

300. rxn07056, EC 3.5.1.1, 3.5.1.2, 3.5.1.3, 3.5.1.4, 3.5.1.5, 3.5.1.6, 3.5.1.12, 3.5.1.19, 3.5.1.20, 3.5.1.29, 3.5.1.30, 3.5.1.35, 3.5.1.38, 3.5.1.42, 3.5.1.43, 3.5.1.44
   H2O + Amide → NH3 + Carboxylic acid  (cytosol)

301. rxn07059, EC 3.5.3.5, 3.5.3.6, 3.5.3.9, 3.5.3.12, 3.5.3.13
   NH3 + Amide → H2O + H+ + Amidines  (cytosol)

302. NADH:quinone oxidoreductase (rxn07251), EC 1.6.5.2
   NADH + H+ + Chinone → NAD + Quinol  (cytosol)

303. rxn07846, EC 4.6.1.-
   2 GTP ⇌ 2 PPi + cdiGMP  (cytosol)

304. 3-oxoacyl-[acyl-carrier-protein] reductase (n-C12:1) (rxn07987), EC 1.1.1.100
   NADPH + H+ + 3-oxo-cis-dodec-5-enoyl-[acyl-carrier protein] → NADP + (R)-3-hydroxy-cis-dodec-5-enoyl-[acyl-carrier protein]  (cytosol)

305. 3-oxoacyl-[acyl-carrier-protein] reductase (n-C14:1) (rxn07989), EC 1.1.1.100
   NADPH + H+ + 3-oxo-cis-myristol-7-eoyl-[acyl-carrier protein] → NADP + (R)-3-hydroxy-cis-myristol-7-eoyl-[acyl-carrier protein]  (cytosol)

306. 3-oxoacyl-[acyl-carrier-protein] reductase (n-C16:1) (rxn07991), EC 1.1.1.100
   NADPH + H+ + 3-oxo-cis-palm-9-eoyl-[acyl-carrier protein] → NADP + (R)-3-hydroxy-cis-palm-9-eoyl-[acyl-carrier protein]  (cytosol)

307. 3-oxoacyl-[acyl-carrier-protein] reductase (n-C18:0) (rxn07992), EC 1.1.1.100
   NADPH + H+ + 3-Oxooctadecanoyl-[acyl-carrier protein] → NADP + R-3-Hydroxyoctadecanoyl-acyl-carrierprotein-  (cytosol)

308. 3-oxoacyl-[acyl-carrier-protein] reductase (n-C18:1) (rxn07993), EC 1.1.1.100
   NADPH + H+ + 3-oxo-cis-vacc-11-enoyl-[acyl-carrier protein] → NADP + (R)-3-hydroxy-cis-vacc-11-enoyl-[acyl-carrier protein]  (cytosol)

309. 3-oxoacyl-[acyl-carrier-protein] reductase (n-C4:0) (rxn07994), EC 1.1.1.100
   NADPH + H+ + Acetoacetyl-ACP → NADP + (R)-3-Hydroxyacyl-[acyl-carrier protein]  (cytosol)

310. Arbutin 6-phosphate glucohydrolase (rxn08025), EC 3.2.1.86
   H2O + Arbutin-6P → D-glucose-6-phosphate + Quinol  (cytosol)

311. cyclopropane fatty acid synthase (Phosphatidylethanolamine, n-C16:0) (rxn08206), EC 2.1.1.79
   2 S-Adenosyl-L-methionine + phosphatidylethanolamine dihexadec-9enoyl → 2 S-Adenosyl-homocysteine + 3 H+ + cyclopropane phosphatidylethanolamine dihexadec-9,10-cyclo-anoyl  (cytosol)

312. cyclopropane fatty acid synthase (Phosphatidylglycerol, n-C16:0) (rxn08207), EC 2.1.1.79
   2 S-Adenosyl-L-methionine + Phosphatidylglycerol dihexadec-9-enoyl → 2 S-Adenosyl-homocysteine + 2 H+ + cyclopropane phosphatidylglycerol dihexadec-9,10-cyclo-anoyl  (cytosol)

313. cyclopropane fatty acid synthase (Phosphatidylethanolamine, n-C18:0) (rxn08208), EC 2.1.1.79
   2 S-Adenosyl-L-methionine + phosphatidylethanolamine dioctadec-11-enoyl → 2 S-Adenosyl-homocysteine + 3 H+ + cyclopropane phosphatidylethanolamine dioctadec-11,12-cyclo-anoyl  (cytosol)

314. cyclopropane fatty acid synthase (Phosphatidylglycerol, n-C18:0) (rxn08209), EC 2.1.1.79
   2 S-Adenosyl-L-methionine + Phosphatidylglycerol dioctadec-11-enoyl → 2 S-Adenosyl-homocysteine + 2 H+ + cyclopropane phosphatidylglycerol dioctadec-11,12-cyclo-anoyl  (cytosol)